Chorismate biosynthesis in Cladophialophora bantiana CBS 173.52

Class: Metabolic intermediate biosynthesis. Proteins placed by automatic annotation (unreviewed entries).

Sub-pathway: chorismate from D-erythrose 4-phosphate and phosphoenolpyruvate
Step 1 of 7: 3-deoxy-7-phosphoheptulonate synthase (EC 2.5.1.54). Genes: Z519_00581 (A0A0D2HZN1)
  D-erythrose 4-phosphate + phosphoenolpyruvate + H2O = 7-phospho-2-dehydro-3-deoxy-D-arabino-heptonate + phosphate [RHEA:14717]
Step 6 of 7: 3-phosphoshikimate 1-carboxyvinyltransferase (EC 2.5.1.19); 3-dehydroquinate synthase (EC 4.2.3.4); 3-dehydroquinate dehydratase (EC 4.2.1.10); shikimate dehydrogenase (NADP(+)) (EC 1.1.1.25); shikimate kinase (EC 2.7.1.71). Genes: Z519_01280 (A0A0D2F669)
  3-phosphoshikimate + phosphoenolpyruvate = 5-O-(1-carboxyvinyl)-3-phosphoshikimate + phosphate [RHEA:21256]
  7-phospho-2-dehydro-3-deoxy-D-arabino-heptonate = 3-dehydroquinate + phosphate [RHEA:21968]
  3-dehydroquinate = 3-dehydroshikimate + H2O [RHEA:21096]
  shikimate + NADP(+) = 3-dehydroshikimate + NADPH + H(+) [RHEA:17737]
  shikimate + ATP = 3-phosphoshikimate + ADP + H(+) [RHEA:13121]
Step 7 of 7: chorismate synthase (EC 4.2.3.5). Genes: Z519_08303 (A0A0D2FY66)
  5-O-(1-carboxyvinyl)-3-phosphoshikimate = chorismate + phosphate [RHEA:21020]

Not placed at a step:
Other members. Genes: Z519_09717 (A0A0D2EHP0)
